A KEGG organism pathway
Organism: Paenimyroides aestuarii (Prokaryotes > Bacteria > Bacteroidota > Paenimyroides)
Derived from the reference map by orthology, which does not show that the pathway is active here.

Interactions and regulation (reference wiring, genes placed by orthology)
  Key: -> activation, -| inhibition, => induced expression, =| repressed expression, --- binding, -+- dissociation, ..> indirect effect, -/- lost interaction, ... state change.
  NPX36_00730 [acrA]/NPX36_06505 [acrA]/NPX36_08510 [acrA] --- NPX36_00725 [acrB]/NPX36_06500 [acrB]/NPX36_08505 [acrB]
  the complex of NPX36_00730 [acrA]/NPX36_06505 [acrA]/NPX36_08510 [acrA] + NPX36_00725 [acrB]/NPX36_06500 [acrB]/NPX36_08505 [acrB] --- NPX36_05220 [tolC]/NPX36_08515 [tolC]
  lpxA -> KDO2-lipid A

Genes
  NPX36_09480: N-acetylmuramoyl-L-alanine amidase [K01448; EC 3.5.1.28]
  NPX36_09485: N-acetylmuramoyl-L-alanine amidase [K01448; EC 3.5.1.28]
  NPX36_00260: peptidylprolyl isomerase [K03767; EC 5.2.1.8]
  NPX36_00730: efflux RND transporter periplasmic adaptor subunit [K03585]
  NPX36_06505: efflux RND transporter periplasmic adaptor subunit [K03585]
  NPX36_08510: efflux RND transporter periplasmic adaptor subunit [K03585]
  NPX36_00725: efflux RND transporter permease subunit [K18138]
  NPX36_06500: efflux RND transporter permease subunit [K18138]
  NPX36_08505: efflux RND transporter permease subunit [K18138]
  NPX36_05220: TolC family protein [K12340]
  NPX36_08515: TolC family protein [K12340]
  lpxA (NPX36_12960): acyl-ACP--UDP-N-acetylglucosamine O-acyltransferase [K00677; EC 2.3.1.129]

Name of this pathway: Cationic antimicrobial peptide (CAMP) resistance - Paenimyroides aestuarii
KEGG pathway paae01503
Class: Human Diseases > Drug resistance: antimicrobial
